Solute transport > carrier-mediated transport > CPA superfamily > CPA-2 family > proton:potassium cation antiporter (KEA)
Oryza sativa ssp. japonica, MapMan bin assignment (PLAZA 5.0)

Identifier: 24.2.8.2.2
Parent bin: Solute transport > carrier-mediated transport > CPA superfamily > CPA-2 family

Genes assigned to this bin (3):
- LOC4331483 (K(+) efflux antiporter 5)
- LOC4341306 (K(+) efflux antiporter 4)
- LOC4352807 (K(+) efflux antiporter 3, chloroplastic)
